# Galactose metabolism - Dyella stictolepturae 20L07
KEGG pathway dsg00052
Organism: Dyella stictolepturae 20L07 (Prokaryotes > Bacteria > other Gammaproteobacteria > Lysobacterales)
Derived from the reference map by orthology, which does not show that the pathway is active here.
Only part of this genome's gene assignments is listed here.
Class: Metabolism > Carbohydrate metabolism

Reactions:
UDP-alpha-D-galactose <=> UDP-glucose. UDP-glucose <=> UDP-alpha-D-galactose (R00291, EC 5.1.3.2). Catalysed by UDP-glucose 4-epimerase: galE (ACQZ29_10010), galE (ACQZ29_14880).
D-Glucose 1-phosphate <=> alpha-D-Glucose 6-phosphate (R00959, EC 5.4.2.2). Catalysed by phosphoglucomutase: pgm (ACQZ29_07095), pgm (ACQZ29_08340).
